Organism: Brucella neotomae 5K33. Proteins placed by automatic annotation (unreviewed entries).

Other members. Genes: BANG_00285 (A0A7U8K7R4)

Pathway: S-adenosyl-L-methionine biosynthesis (amino-acid biosynthesis) in Brucella neotomae 5K33.
